# Motor proteins - Gossypium arboreum (tree cotton)
KEGG pathway gab04814
Organism: Gossypium arboreum (tree cotton) (Eukaryotes > Plants > Eudicots > Mallow family)
The steps and any description are KEGG's general ones. This genome's genes are matched to them by orthology.
Class: Cellular Processes > Cell motility

Genes
  108451297: tubulin alpha-3 chain [K07374]
  108452913: tubulin alpha-4 chain [K07374]
  108454686: tubulin alpha chain-like [K07374]
  108460207: tubulin alpha-3 chain-like [K07374]
  108460255: tubulin alpha-2 chain [K07374]
  108460300: tubulin alpha-3 chain-like [K07374]
  108473696: tubulin alpha-3 chain-like [K07374]
  108475898: tubulin alpha-4 chain-like [K07374]
  108476092: tubulin alpha-1 chain [K07374]
  108486249: tubulin alpha-3 chain [K07374]
  108489444: tubulin alpha-3 chain-like [K07374]
  108449924: tubulin beta-4 chain-like [K07375]
  108453071: tubulin beta-6 chain-like [K07375]
  108453077: tubulin beta-5 chain [K07375]
  108455713: tubulin beta chain-like [K07375]
  108456803: tubulin beta-8 chain [K07375]
  108457378: tubulin beta-2 chain [K07375]
  108460828: tubulin beta-6 chain-like [K07375]
  108469527: tubulin beta-7 chain-like [K07375]
  108469669: tubulin beta-5 chain-like [K07375]
  108469797: tubulin beta-9 chain [K07375]
  108470090: tubulin beta chain-like [K07375]
  108473734: tubulin beta-5 chain [K07375]
  108482918: tubulin beta-8 chain [K07375]
  108483091: tubulin beta-7 chain [K07375]
  108483227: tubulin beta-9 chain-like [K07375]
  108483311: tubulin beta-9 chain-like [K07375]
  108486209: tubulin beta-6 chain [K07375]
  108486536: tubulin beta-8 chain-like [K07375]
  108489179: tubulin beta-2 chain-like [K07375]
  108461239: actin-like [K10355]
  108464104: actin-like [K10355]
  108469625: actin-7-like [K10355]
  108470093: actin [K10355]
  108456918: myosin-6-like [K10357]
  108461121: myosin-2-like [K10357]
  108469702: myosin-6 [K10357]
  108469922: myosin-11 isoform X1 [K10357]
  108473392: myosin-17-like [K10357]
  108473691: myosin-9-like [K10357]
  108480260: myosin-6-like [K10357]
  108483193: myosin-2-like isoform X1 [K10357]
  108486313: myosin-17-like isoform X1 [K10357]
  108489151: myosin-6-like [K10357]
  108470756: F-actin-capping protein subunit alpha [K10364]
  108479625: F-actin-capping protein subunit beta [K10365]
  108474132: tubulin gamma-1 chain isoform X1 [K10389]
  108480012: tubulin gamma-1 chain-like [K10389]
  108456864: kinesin-13A-like [K10393]
  108457221: kinesin-13A-like [K10393]
  108457240: kinesin-13A-like [K10393]
  108467784: kinesin-13A-like [K10393]
  108482819: kinesin-13A-like [K10393]
  108489487: kinesin-13A-like [K10393]
  108453582: kinesin-like protein KIN-5D [K10398]
  108454427: kinesin-like protein KIN-5C [K10398]
  108457735: kinesin-like protein KIN-5B [K10398]
  108461830: kinesin-like protein KIN-5C [K10398]
  108463830: kinesin-like protein KIN-5D [K10398]
  108450249: kinesin-like protein KIN-12B [K10400]
  108459333: kinesin-like protein KIN-10B [K10403]
  108477361: kinesin-like protein KIN-10C isoform X1 [K10403]
  108450161: kinesin-3-like isoform X1 [K10405; EC 5.6.1.4]
  108452978: kinesin-1-like [K10405; EC 5.6.1.4]
  108453676: kinesin-1 [K10405; EC 5.6.1.4]
  108454551: kinesin-3-like [K10405; EC 5.6.1.4]
  108480349: uncharacterized protein LOC108480349 isoform X1 [K10406]
  108455746: uncharacterized protein LOC108455746 [K10418]
  108466587: uncharacterized protein LOC108466587 [K10418]
  108472083: uncharacterized protein LOC108472083 [K10418]
  108485566: uncharacterized protein LOC108485566 [K10418]
  108486366: uncharacterized protein LOC108486366 [K10418]
  108487806: uncharacterized protein LOC108487806 [K10418]
  108489441: dynein light chain 1, cytoplasmic-like [K10418]
  128290596: uncharacterized protein LOC128290596 [K10418]
  108455467: kinesin-like protein NACK1 isoform X1 [K11498]
  108455692: kinesin-like protein KIN-7F [K11498]
  108456867: kinesin-like protein KIN-7K, chloroplastic isoform X1 [K11498]
  108460447: kinesin-like protein KIN-7K, chloroplastic [K11498]
  108460677: kinesin-like protein KIN-7D, mitochondrial [K11498]
  108461118: kinesin-like protein KIN-7F [K11498]
  108461699: kinesin-like protein KIN-7B isoform X1 [K11498]
  108464082: kinesin-like protein KIN-7D, mitochondrial [K11498]
  108473995: kinesin-like protein KIN-7H isoform X1 [K11498]
  108474261: kinesin-like protein KIN-7O [K11498]
  108474879: kinesin-like protein KIN-7N [K11498]
  108476202: kinesin-like protein KIN-7E [K11498]
  108476754: kinesin-like protein NACK1 [K11498]
  108476765: kinesin-like protein KIN-7H isoform X1 [K11498]
  108483179: kinesin-like protein KIN-7D, mitochondrial isoform X1 [K11498]
  108484460: kinesin-like protein KIN-7N [K11498]
  108485153: kinesin-like protein KIN-7E [K11498]
  108489511: kinesin-like protein KIN-7C, mitochondrial isoform X1 [K11498]
  108465467: kinesin-like protein KIN-8A isoform X1 [K26157]
  108470539: kinesin-like protein KIN-8B isoform X1 [K26157]
